# Sulfur metabolism - Pseudomonas mandelii
KEGG pathway pman00920
Organism: Pseudomonas mandelii (Prokaryotes > Bacteria > other Gammaproteobacteria > Pseudomonas)
The steps and any description are KEGG's general ones. This genome's genes are matched to them by orthology.
Class: Metabolism > Energy metabolism

Assimilatory sulfate reduction, sulfate => H2S (module M00176, complete in this genome)
1) Sulfate <=> Adenylyl sulfate. ATP + Sulfate <=> Diphosphate + Adenylyl sulfate (R00529, EC 2.7.7.4). Catalysed by bifunctional enzyme CysN/CysC: cysN (OU5_2526); sulfate adenylyltransferase subunit 2: cysD (OU5_2528).
2) Adenylyl sulfate => 3'-Phosphoadenylyl sulfate. ATP + Adenylyl sulfate <=> ADP + 3'-Phosphoadenylyl sulfate (R00509, EC 2.7.1.25). Catalysed by adenylylsulfate kinase: OU5_3297; bifunctional enzyme CysN/CysC: cysN.
3) 3'-Phosphoadenylyl sulfate => Sulfite. Thioredoxin + 3'-Phosphoadenylyl sulfate <=> Thioredoxin disulfide + Sulfite + Adenosine 3',5'-bisphosphate (R02021, EC 1.8.4.8). Catalysed by phosphoadenosine phosphosulfate reductase: OU5_5379.
4) Sulfite <=> Hydrogen sulfide. Hydrogen sulfide + 3 NADP+ + 3 H2O <=> Sulfite + 3 NADPH + 3 H+ (R00858, EC 1.8.1.2). Catalysed by sulfite reductase (NADPH) flavoprotein alpha-component: OU5_0782, OU5_2612, OU5_0916; sulfite reductase (NADPH) hemoprotein beta-component: OU5_0622, OU5_0072.

Cysteine biosynthesis, serine => cysteine (module M00021, complete in this genome)
1) L-Serine => O-Acetyl-L-serine. L-Serine + Acetyl-CoA <=> O-Acetyl-L-serine + CoA (R00586, EC 2.3.1.30). Catalysed by serine O-acetyltransferase: OU5_3238, OU5_4643.
2) O-Acetyl-L-serine + Hydrogen sulfide => L-Cysteine. O-Acetyl-L-serine + Hydrogen sulfide <=> L-Cysteine + Acetate (R00897, EC 2.5.1.47). Catalysed by cysteine synthase: cysK (OU5_1936), OU5_2179.

Dimethylsulfoniopropionate (DMSP) degradation, demethylation pathway, DMSP => methanethiol (module M00990, partly present)
1) S,S-Dimethyl-beta-propiothetin => 3-(Methylthio)propanoate. Reaction R10333. No gene is listed for this step.
2) 3-(Methylthio)propanoate => 3-(Methylthio)propanoyl-CoA. ATP + 3-(Methylthio)propanoate + CoA <=> AMP + Diphosphate + 3-(Methylthio)propanoyl-CoA (R10820, EC 6.2.1.44). Catalysed by 3-(methylthio)propionyl---CoA ligase: OU5_0390.
3) 3-(Methylthio)propanoyl-CoA => 3-(Methylthio)acryloyl-CoA. 3-(Methylthio)propanoyl-CoA + Acceptor <=> 3-(Methylthio)acryloyl-CoA + Reduced acceptor (R11130, EC 1.3.99.41). Catalysed by 3-(methylsulfanyl)propanoyl-CoA dehydrogenase: OU5_4008, OU5_0387, OU5_4009, OU5_5728, OU5_4006.
4) 3-(Methylthio)acryloyl-CoA => Methanethiol + Acetaldehyde. Reaction R10936. No gene is listed for this step.

Further reactions
  Thiosulfate => Sulfate. Thiosulfate + 5 H2O + 8 Ferricytochrome c <=> 2 Sulfate + 8 Ferrocytochrome c + 10 H+ (R10151). Catalysed by sulfur-oxidizing protein SoxY: OU5_6114.
  3'-Phosphoadenylyl sulfate => Adenylyl sulfate. 3'-Phosphoadenylyl sulfate + H2O <=> Adenylyl sulfate + Orthophosphate (R00508, EC 3.1.3.7). Catalysed by 3'(2'), 5'-bisphosphate nucleotidase: OU5_3190.
  O-Succinyl-L-homoserine + Hydrogen sulfide => Succinate + L-Homocysteine. O-Succinyl-L-homoserine + Hydrogen sulfide <=> L-Homocysteine + Succinate (R01288, EC 2.5.1.-). Catalysed by O-succinylhomoserine sulfhydrylase: OU5_5638.
  Hydrogen sulfide => Polysulfide. n Hydrogen sulfide + n Quinone <=> Polysulfide + n Hydroquinone (R10152, EC 1.8.5.4). Catalysed by sulfide:quinone oxidoreductase: OU5_2137, OU5_0975.
  Thiosulfate => Sulfite. Thiosulfate + Cyanide ion <=> Sulfite + Thiocyanate (R01931, EC 2.8.1.1). Catalysed by thiosulfate/3-mercaptopyruvate sulfurtransferase: OU5_2949, OU5_3822; thiosulfate sulfurtransferase: glpE (OU5_4038).
  L-Homoserine => O-Succinyl-L-homoserine. Succinyl-CoA + L-Homoserine <=> CoA + O-Succinyl-L-homoserine (R01777, EC 2.3.1.46). Catalysed by homoserine O-acetyltransferase/O-succinyltransferase: OU5_3846.
  Taurine => Sulfite. Taurine + 2-Oxoglutarate + Oxygen <=> Sulfite + Aminoacetaldehyde + Succinate + CO2 (R05320, EC 1.14.11.17). Catalysed by taurine dioxygenase: OU5_3232.
  Alkanesulfonate => Sulfite. Alkanesulfonate + Reduced FMN + Oxygen <=> Aldehyde + FMN + Sulfite + H2O (R07210, EC 1.14.14.5). Catalysed by FMN reductase: OU5_3752; alkanesulfonate monooxygenase: OU5_3754.
  Methanesulfonic acid => Sulfite. Methanesulfonic acid + Reduced FMN + Oxygen <=> FMN + Sulfite + H2O + Formaldehyde (R10206, EC 1.14.14.34, 1.14.14.5). Catalysed by FMN reductase: OU5_3752; alkanesulfonate monooxygenase: OU5_3754.

Other genes on the map
  OU5_5204: thiosulfate-binding protein [K02048]
  OU5_3268: thiosulfate-binding protein [K23163]
  OU5_3267: binding-protein dependent transport system inner membrane protein [K02046]
  OU5_3266: sulfate ABC transporter, permease protein CysW [K02047]
  OU5_3265: sulfate transport system permease protein 1 [K02045; EC 7.3.2.3]
  OU5_3229: taurine ABC transporter, periplasmic binding protein [K15551]
  OU5_3231: binding-protein dependent transport system inner membrane protein [K15552]
  tauB (OU5_3230): taurine transporter ATP-binding subunit [K10831; EC 7.6.2.7]
  OU5_3753: ABC transporter, substrate-binding protein, aliphatic sulfonates [K15553]
  OU5_3755: binding-protein dependent transport system inner membrane protein [K15554]
  ssuB (OU5_3756): aliphatic sulfonates transport ATP-binding subunit [K15555; EC 7.6.2.14]

Modules complete in this genome
  Cysteine biosynthesis, serine => cysteine (M00021)
  Assimilatory sulfate reduction, sulfate => H2S (M00176)
